Organism: Punica granatum
Source: MapMan bin assignment (PLAZA 5.0)

Genes assigned to this bin (2):
- PGR031G0288
- PGR031G3138

MapMan bin: Photosynthesis > calvin cycle > fructose-1,6-bisphosphatase
Identifier: 1.2.6
Parent bin: Photosynthesis > calvin cycle
